Pathway: Spinocerebellar ataxia - Pteronotus mesoamericanus (Parnell's mustached bat)
KEGG pathway ppam05017
Organism: Pteronotus mesoamericanus (Parnell's mustached bat) (Eukaryotes > Animals > Mammals > Chiroptera)
Derived from the reference map by orthology, which does not show that the pathway is active here.
Class: Human Diseases > Neurodegenerative disease

[Interactions and regulation (reference wiring, genes placed by orthology)]
  L-Glutamate activates GRM1 and GRIA1/GRIA2/GRIA3.
  GRM1 activates 129078244 [GNAQ].
  129078244 [GNAQ] activates PLCB2 group (PLCB2, PLCB3, PLCB4, PLCB1).
  PLCB2 group activates Diacylglycerol and D-myo-Inositol 1,4,5-trisphosphate.
  D-myo-Inositol 1,4,5-trisphosphate activates ITPR1/ITPR2/ITPR3.
  Diacylglycerol activates PRKCA/PRKCB/PRKCG.
  PRKCA/PRKCB/PRKCG has lost its interaction with TRPC3.
  Calcium cation activates RYR1.
  ATXN2L group (ATXN2L, ATXN2, ATXN3, 129074435 [ATXN3]) activates ITPR1/ITPR2/ITPR3.
  PDYN activates GRIN1 group (GRIN1, GRIN2A, GRIN2B, GRIN2C, GRIN2D, GRIN3A, GRIN3B).
  OMA1 activates OPA1.
  PRKCA/PRKCB/PRKCG inhibits TRPC3.
  SPTBN2 inhibits GRM1.
  ATXN3/129074435 [ATXN3] indirectly inhibits the complex of PSMA6 group (PSMA6, PSMA2, PSMA4, PSMA7, PSMA8, PSMA5, PSMA1, PSMA3, PSMB6, PSMB7, PSMB3, PSMB2, PSMB5, PSMB1, PSMB4) + PSMC2 group (PSMC2, PSMC1, PSMC4, PSMC6, PSMC3, PSMC5, PSMD2, PSMD1, PSMD3, PSMD9, PSMD12, PSMD11, PSMD6, PSMD7, PSMD13, PSMD4, PSMD14, PSMD8, ADRM1, SEM1, 129079112 [PSMC2], 129075104 [PSMC1], 129074425 [PSMD4], 129075451 [PSMD8]).
  The complex of ERN1 + TRAF2 activates MAP3K5.
  MAP3K5 activates MAPK9/MAPK8/MAPK10.
  ATXN1L/ATXN1 inhibits KAT5.
  The complex of KAT5 + RORA has lost its interaction with ITPR1, ATP2A3/ATP2A1/ATP2A2, TRPC3, SLC1A6 and GRM1.
  AMBRA1 activates BECN2/BECN1 by phosphorylation.
  ATXN3/129074435 [ATXN3] has lost its interaction with BECN2/BECN1.
  PUM2/PUM1 has lost its interaction with ATXN1L/ATXN1.
  MTOR inhibits ULK1/ULK2 by phosphorylation.
  PIK3C3 activates 1-Phosphatidyl-1D-myo-inositol 3-phosphate.
  1-Phosphatidyl-1D-myo-inositol 3-phosphate activates WIPI2/WIPI1.
  ATG2B/ATG2A binds WIPI2/WIPI1.
  TBPL2/TBPL1/TBP has lost its interaction with XBP1 and MYOD1.
  TBPL2/TBPL1/TBP inhibits RBPJL/RBPJ, SP1, GTF2B and NFYA.
  RELN activates VLDLR.
  VLDLR binds DAB1.
  DAB1 activates PIK3CD group (PIK3CD, PIK3CA, PIK3CB, PIK3R3, PIK3R1, PIK3R2).
  PIK3CD group activates AKT1/AKT3/AKT2.

[Genes]
  PIK3C3 (129078690): phosphatidylinositol 3-kinase catalytic subunit type 3 isoform X1 [K00914; EC 2.7.1.137]
  PIK3CD (129075675): phosphatidylinositol 4,5-bisphosphate 3-kinase catalytic subunit delta isoform isoform X1 [K00922; EC 2.7.1.153]
  PIK3CA (129076577): phosphatidylinositol 4,5-bisphosphate 3-kinase catalytic subunit alpha isoform [K00922; EC 2.7.1.153]
  PIK3CB (129088291): phosphatidylinositol 4,5-bisphosphate 3-kinase catalytic subunit beta isoform [K00922; EC 2.7.1.153]
  PIK3R3 (129069407): phosphatidylinositol 3-kinase regulatory subunit gamma isoform X1 [K02649]
  PIK3R1 (129074590): phosphatidylinositol 3-kinase regulatory subunit alpha isoform X1 [K02649]
  PIK3R2 (129074969): phosphatidylinositol 3-kinase regulatory subunit beta [K02649]
  PRKCA (129070225): protein kinase C alpha type [K02677; EC 2.7.11.13]
  PSMA1 (129080541): proteasome subunit alpha type-1 [K02725; EC 3.4.25.1]
  PSMA2 (129062962): proteasome subunit alpha type-2 [K02726; EC 3.4.25.1]
  PSMA3 (129066001): proteasome subunit alpha type-3 [K02727; EC 3.4.25.1]
  PSMA4 (129082584): proteasome subunit alpha type-4 [K02728; EC 3.4.25.1]
  PSMA5 (129063668): proteasome subunit alpha type-5 [K02729; EC 3.4.25.1]
  PSMA6 (129081886): proteasome subunit alpha type-6 isoform X1 [K02730; EC 3.4.25.1]
  PSMA7 (129070398): proteasome subunit alpha type-7 [K02731; EC 3.4.25.1]
  PSMA8 (129078868): proteasome subunit alpha-type 8 isoform X1 [K02731; EC 3.4.25.1]
  PSMB1 (129088087): proteasome subunit beta type-1 [K02732; EC 3.4.25.1]
  PSMB2 (129069303): proteasome subunit beta type-2 [K02734; EC 3.4.25.1]
  PSMB3 (129086975): proteasome subunit beta type-3 [K02735; EC 3.4.25.1]
  PSMB4 (129062376): proteasome subunit beta type-4 [K02736; EC 3.4.25.1]
  PSMB5 (129074040): proteasome subunit beta type-5 [K02737; EC 3.4.25.1]
  PSMB6 (129072336): proteasome subunit beta type-6 [K02738; EC 3.4.25.1]
  PSMB7 (129079275): proteasome subunit beta type-7 [K02739; EC 3.4.25.1]
  PSMD2 (129077083): 26S proteasome non-ATPase regulatory subunit 2 [K03028]
  PSMD4 (129062287): 26S proteasome non-ATPase regulatory subunit 4 isoform X1 [K03029]
  129074425: 26S proteasome regulatory subunit N10 [K03029]
  PSMD14 (129061831): 26S proteasome non-ATPase regulatory subunit 14 [K03030]
  129075451: 26S proteasome regulatory subunit N12 [K03031]
  PSMD8 (129083233): 26S proteasome non-ATPase regulatory subunit 8 [K03031]
  PSMD1 (129069109): 26S proteasome non-ATPase regulatory subunit 1 [K03032]
  PSMD3 (129087043): 26S proteasome non-ATPase regulatory subunit 3 [K03033]
  PSMD12 (129070222): 26S proteasome non-ATPase regulatory subunit 12 [K03035]
  PSMD11 (129070262): 26S proteasome non-ATPase regulatory subunit 11 [K03036]
  PSMD6 (129088511): 26S proteasome non-ATPase regulatory subunit 6 isoform X1 [K03037]
  PSMD7 (129075229): 26S proteasome non-ATPase regulatory subunit 7 [K03038]
  PSMD13 (129073146): 26S proteasome non-ATPase regulatory subunit 13 [K03039]
  PSMC2 (129063103): 26S proteasome regulatory subunit 7 isoform X1 [K03061]
  129079112: 26S proteasome regulatory subunit T1 [K03061]
  PSMC1 (129065838): 26S proteasome regulatory subunit 4 [K03062]
  129075104: 26S proteasome regulatory subunit T2 [K03062]
  PSMC4 (129076643): 26S proteasome regulatory subunit 6B [K03063]
  PSMC6 (129066032): 26S proteasome regulatory subunit 10B [K03064]
  PSMC3 (129081429): 26S proteasome regulatory subunit 6A [K03065]
  PSMC5 (129070204): 26S proteasome regulatory subunit 8 [K03066]
  TBPL2 (129065775): TATA box-binding protein-like 2 [K03120]
  TBPL1 (129067790): TATA box-binding protein-like 1 [K03120]
  TBP (129088077): TATA-box-binding protein [K03120]
  GTF2B (129085677): transcription initiation factor TFIIB [K03124]
  TRAF2 (129079528): TNF receptor-associated factor 2 [K03173; EC 2.3.2.27]
  CACNA1A (129062544): voltage-dependent P/Q-type calcium channel subunit alpha-1A isoform X1 [K04344]
  MAP3K5 (129067800): mitogen-activated protein kinase kinase kinase 5 [K04426; EC 2.7.11.25]
  MAPK9 (129065007): mitogen-activated protein kinase 9 isoform X1 [K04440; EC 2.7.11.24]
  MAPK8 (129069687): mitogen-activated protein kinase 8 isoform X1 [K04440; EC 2.7.11.24]
  MAPK10 (129085376): mitogen-activated protein kinase 10 isoform X1 [K04440; EC 2.7.11.24]
  AKT1 (129066231): RAC-alpha serine/threonine-protein kinase [K04456; EC 2.7.11.1]
  AKT3 (129073033): RAC-gamma serine/threonine-protein kinase [K04456; EC 2.7.11.1]
  AKT2 (129076641): RAC-beta serine/threonine-protein kinase [K04456; EC 2.7.11.1]
  GRM1 (129067827): metabotropic glutamate receptor 1 isoform X1 [K04603]
  129078244: guanine nucleotide-binding protein G(q) subunit alpha [K04634]
  SP1 (129084812): transcription factor Sp1 [K04684]
  KCNC3 (129082954): potassium voltage-gated channel Shaw-related subfamily C member 3 [K04889]
  KCND3 (129063903): potassium voltage-gated channel Shal-related subfamily D member 3 [K04893]
  ITPR1 (129087685): inositol 1,4,5-trisphosphate receptor type 1 isoform X1 [K04958]
  ITPR2 (129084965): inositol 1,4,5-trisphosphate receptor type 2 [K04959]
  ITPR3 (129067386): inositol 1,4,5-trisphosphate receptor type 3 [K04960]
  RYR1 (129083234): ryanodine receptor 1 isoform X1 [K04961]
  TRPC3 (129062505): short transient receptor potential channel 3 isoform X1 [K04966]
  GRIA1 (129066528): glutamate receptor 1 isoform X1 [K05197]
  GRIA2 (129072576): glutamate receptor 2 isoform X1 [K05198]
  GRIA3 (129073349): glutamate receptor 3 [K05199]
  GRIN1 (129079149): glutamate receptor ionotropic, NMDA 1 isoform X1 [K05208]
  GRIN2A (129083674): glutamate receptor ionotropic, NMDA 2A [K05209]
  GRIN2B (129085005): glutamate receptor ionotropic, NMDA 2B [K05210]
  GRIN2C (129086684): glutamate receptor ionotropic, NMDA 2C [K05211]
  GRIN2D (129082896): glutamate receptor ionotropic, NMDA 2D [K05212]
  GRIN3A (129079660): glutamate receptor ionotropic, NMDA 3A [K05213]
  GRIN3B (129080089): glutamate receptor ionotropic, NMDA 3B [K05214]
  SLC1A6 (129074796): excitatory amino acid transporter 4 [K05617]
  ATP2A3 (129072376): sarcoplasmic/endoplasmic reticulum calcium ATPase 3 isoform X1 [K05853; EC 7.2.2.10]
  ATP2A1 (129078083): sarcoplasmic/endoplasmic reticulum calcium ATPase 1 isoform X1 [K05853; EC 7.2.2.10]
  ATP2A2 (129087287): sarcoplasmic/endoplasmic reticulum calcium ATPase 2 [K05853; EC 7.2.2.10]
  PLCB2 (129064066): 1-phosphatidylinositol 4,5-bisphosphate phosphodiesterase beta-2 [K05858; EC 3.1.4.11]
  PLCB3 (129068613): 1-phosphatidylinositol 4,5-bisphosphate phosphodiesterase beta-3 [K05858; EC 3.1.4.11]
  PLCB4 (129070855): 1-phosphatidylinositol 4,5-bisphosphate phosphodiesterase beta-4 isoform X1 [K05858; EC 3.1.4.11]
  PLCB1 (129070857): 1-phosphatidylinositol 4,5-bisphosphate phosphodiesterase beta-1 isoform X1 [K05858; EC 3.1.4.11]
  VDAC1 (129066687): voltage-dependent anion-selective channel protein 1 [K05862]
  SLC25A31 (129061237): ADP/ATP translocase 4 [K05863]
  129062855: ADP\/ATP translocase 3-like [K05863]
  129064550: ADP\/ATP translocase 2-like [K05863]
  SLC25A4 (129064887): ADP/ATP translocase 1 [K05863]
  129069951: ADP\/ATP translocase 2-like [K05863]
  SLC25A5 (129076152): ADP/ATP translocase 2 [K05863]
  SLC25A6 (129079754): ADP/ATP translocase 3 [K05863]
  129083503: LOW QUALITY PROTEIN: ADP\/ATP translocase 2-like [K05863]
  129085704: LOW QUALITY PROTEIN: ADP\/ATP translocase 2-like [K05863]
  RBPJL (129070438): recombining binding protein suppressor of hairless [K06053]
  RBPJ (129077566): recombining binding protein suppressor of hairless [K06053]
  RELN (129063060): reelin isoform X1 [K06249; EC 3.4.21.-]
  ADRM1 (129073845): proteasomal ubiquitin receptor ADRM1 [K06691]
  PSMD9 (129087283): 26S proteasome non-ATPase regulatory subunit 9 [K06693]
  MTOR (129075656): serine/threonine-protein kinase mTOR [K07203; EC 2.7.11.1]
  NFYA (129067441): nuclear transcription factor Y, alpha [K08064]
  ULK2 (129068766): serine/threonine-protein kinase ULK2 isoform X1 [K08269; EC 2.7.11.1]
  ATG13 (129081446): autophagy-related protein 13 isoform X1 [K08331]
  PIK3R4 (129088426): phosphoinositide 3-kinase regulatory subunit 4 isoform X1 [K08333; EC 2.7.11.1]
  BECN2 (129072892): beclin-2 [K08334]
  BECN1 (129087026): beclin-1 [K08334]
  RORA (129064200): RAR-related orphan receptor alpha [K08532]
  129062822: cytochrome c [K08738]
  129082218: cytochrome c [K08738]
  129083450: cytochrome c [K08738]
  129084433: cytochrome c [K08738]
  ERN1 (129070208): serine/threonine-protein kinase/endoribonuclease IRE1 isoform X1 [K08852; EC 2.7.11.1, 3.1.26.-]
  AFG3L2 (129081660): AFG3-like protein 2 isoform X1 [K08956; EC 3.4.24.-]
  XBP1 (129087130): LOW QUALITY PROTEIN: X-box-binding protein 1 [K09027]
  MYOD1 (129080765): myogenic factor 3 [K09064]
  PPIF (129069841): peptidyl-prolyl cis-trans isomerase F, mitochondrial [K09565; EC 5.2.1.8]
  SEM1 (129063442): 26S proteasome complex subunit SEM1 [K10881]
  KAT5 (129068568): histone acetyltransferase KAT5 isoform X1 [K11304; EC 2.3.1.48]
  ATXN3 (129065823): ataxin-3 isoform X1 [K11863; EC 3.4.22.-]
  129074435: LOW QUALITY PROTEIN: ataxin-3-like [K11863; EC 3.4.22.-]
  NOP56 (129070807): nucleolar protein 56 [K14564]
  129067084: voltage-dependent anion channel protein 2 [K15040]
  VDAC2 (129069854): voltage-dependent anion-selective channel protein 2 [K15040]
  129071050: voltage-dependent anion channel protein 2 [K15040]
  VDAC3 (129064788): voltage-dependent anion-selective channel protein 3 isoform X1 [K15041]
  129075491: voltage-dependent anion channel protein 3 [K15041]
  129075707: voltage-dependent anion channel protein 3 [K15041]
  PDYN (129070508): proenkephalin-B [K15840]
  OPA1 (129079889): optic atrophy protein 1 [K17079; EC 3.6.5.5]
  RB1CC1 (129087922): RB1-inducible coiled-coil protein 1 isoform X1 [K17589]
  TWNK (129077123): twinkle mtDNA helicase [K17680; EC 5.6.2.3]
  ATG14 (129066012): beclin 1-associated autophagy-related key regulator [K17889]
  ATG2B (129065791): autophagy-related protein 2 homolog B isoform X1 [K17906]
  ATG2A (129068593): autophagy-related protein 2 homolog A [K17906]
  WIPI2 (129069262): WD repeat domain phosphoinositide-interacting protein 2 isoform X1 [K17908]
  WIPI1 (129070236): WD repeat domain phosphoinositide-interacting protein 1 [K17908]
  PUM2 (129067397): pumilio RNA-binding family [K17943]
  PUM1 (129069249): pumilio RNA-binding family [K17943]
  AMBRA1 (129081447): activating molecule in BECN1-regulated autophagy protein 1 isoform X1 [K17985]
  ATXN10 (129077895): ataxin-10 [K19323]
  BEAN1 (129075140): protein BEAN1 [K19324]
  PRKCB (129076731): protein kinase C beta type isoform X1 [K19662; EC 2.7.11.13]
  PRKCG (129081586): protein kinase C gamma type isoform X1 [K19663; EC 2.7.11.13]
  ATG101 (129084586): autophagy-related protein 101 [K19730]
  VLDLR (129078286): very low-density lipoprotein receptor [K20053]
  DAB1 (129070718): disabled homolog 1 [K20054]
  CIC (129066150): capicua transcriptional repressor [K20225]
  MCU (129069891): calcium uniporter protein, mitochondrial isoform X1 [K20858]
  NRBF2 (129069959): nuclear receptor-binding factor 2 isoform X1 [K21246]
  ULK1 (129087425): serine/threonine-protein kinase ULK1 [K21357; EC 2.7.11.1]
  OMA1 (129070734): metalloendopeptidase OMA1, mitochondrial isoform X1 [K23010; EC 3.4.24.-]
  ATXN1L (129075221): ataxin-1-like [K23616]
  ATXN1 (129085489): ataxin-1 [K23616]
  ATXN2L (129078080): ataxin-2-like protein isoform X1 [K23625]
  ATXN2 (129087398): ataxin-2 isoform X1 [K23625]
  FGF14 (129071195): fibroblast growth factor 14 isoform X1 [K23920]
  SPTBN2 (129068544): spectrin beta chain, non-erythrocytic 2 isoform X1 [K23932]
